Organism: Marchantia polymorpha
Source: MapMan bin assignment (MapMan store resource 538)

Genes assigned to this bin (1):
- mapoly0046s0087

MapMan bin: Protein modification > phosphorylation > TKL protein kinase superfamily > receptor-like protein kinase (RLCK-V)
Identifier: 18.4.1.35
Parent bin: Protein modification > phosphorylation > TKL protein kinase superfamily
